Carbohydrate-active enzymes of one genome, by CAZy family (locus or protein name [GenBank protein]).
Glycoside Hydrolases (GH) in 13 proteins; GlycosylTransferases (GT) in 18 proteins; Carbohydrate Esterases (CE) in 2 proteins; Carbohydrate-Binding Modules (CBM) in 3 proteins

GH3
  INBF4_11200 (NagZ) [BFE16433.1]
GH23
  INBF4_00720 [BFE15385.1]
  INBF4_20630 [BFE17376.1]
  INBF4_07800 [BFE16093.1]
  INBF4_09110 [BFE16224.1]
GH23+CBM50
  INBF4_23120 [BFE17625.1]
GH73
  INBF4_05930 [BFE15906.1]
GH102
  INBF4_03160 [BFE15629.1]
GH103
  INBF4_12060 [BFE16519.1]
  INBF4_11490 [BFE16462.1]
GHnc
  INBF4_17460 (MltG) [BFE17059.1]
  INBF4_27520 [BFE18065.1]
GT2
  INBF4_13630 [BFE16676.1]
  INBF4_24430 [BFE17756.1]
GT4
  INBF4_24450 [BFE17758.1]
  INBF4_09750 [BFE16288.1]
  INBF4_22140 [BFE17527.1]
  INBF4_22210 [BFE17534.1]
  INBF4_24420 [BFE17755.1]
  INBF4_09540 (fragment) [BFE16267.1]
  INBF4_02280 [BFE15541.1]
GT19
  INBF4_15840 (LpxB) [BFE16897.1]
GT28
  INBF4_08190 (MurG) [BFE16132.1]
GT30
  INBF4_24440 (WaaA) [BFE17757.1]
GT41
  INBF4_21470 [BFE17460.1]
GT51
  INBF4_08290 (MtgA) [BFE16142.1]
  INBF4_28850 [BFE18198.1]
GT104
  INBF4_19300 (EarP) [BFE17243.1]
GT119
  INBF4_08180 (FtsW) [BFE16131.1]
  INBF4_08310 (RodA) [BFE16144.1]
CE4
  INBF4_25940 (PuuE) [BFE17907.1]
CE11
  INBF4_08250 (LpxC) [BFE16138.1]
CBM50
  INBF4_18920 [BFE17205.1]
CBM50+GH73
  INBF4_14390 [BFE16752.1]

This is Limnohabitans sp. INBF004.